Base excision repair - Nocardiopsis changdeensis
KEGG pathway ncg03410
Organism: Nocardiopsis changdeensis (Prokaryotes > Bacteria > Actinomycetota > Nocardiopsis)
Derived from the reference map by orthology, which does not show that the pathway is active here.
Only part of this genome's gene assignments is listed here.
Class: Genetic Information Processing > Replication and repair

Base excision repair (BER) is the predominant DNA damage repair pathway for the processing of small base lesions, derived from oxidation and alkylation damages. BER is normally defined as DNA repair initiated by lesion-specific DNA glycosylases and completed by either of the two sub-pathways: short-patch BER where only one nucleotide is replaced and long-patch BER where 2-13 nucleotides are replaced. Each sub-pathway of BER relies on the formation of protein complexes that assemble at the site of the DNA lesion and facilitate repair in a coordinated fashion. This process of complex formation appears to provide an increase in specificity and efficiency to the BER pathway, thereby facilitating the maintenance of genome integrity by preventing the accumulation of highly toxic repair intermediates.

Genes:
xth (KGD84_03890): exodeoxyribonuclease III [K01142; EC 3.1.11.2]
xth (KGD84_15320): exodeoxyribonuclease III [K01142; EC 3.1.11.2]
KGD84_10795: deoxyribonuclease IV [K01151; EC 3.1.21.2]
KGD84_30970: DNA-3-methyladenine glycosylase I [K01246; EC 3.2.2.20]
ligA (KGD84_26780): NAD-dependent DNA ligase LigA [K01972; EC 6.5.1.2]
polA (KGD84_22600): DNA polymerase I [K02335; EC 2.7.7.7]
KGD84_28665: A\/G-specific adenine glycosylase [K03575; EC 3.2.2.31]
KGD84_21535: uracil-DNA glycosylase [K03648; EC 3.2.2.27]
mug (KGD84_26850): G\/U mismatch-specific DNA glycosylase [K03649; EC 3.2.2.28]
KGD84_06220: Fpg\/Nei family DNA glycosylase [K05522; EC 3.2.2.-, 4.2.99.18]
mutM (KGD84_26470): bifunctional DNA-formamidopyrimidine glycosylase\/DNA-(apurinic or apyrimidinic site) lyase [K10563; EC 3.2.2.23, 4.2.99.18]
nth (KGD84_00405): endonuclease III [K10773; EC 3.2.2.-, 4.2.99.18]
KGD84_27465: DNA-3-methyladenine glycosylase 2 family protein [K13529; EC 3.2.2.21]
